N(7)-methylguanine-tRNA biosynthesis in Parvibaculum lavamentivorans DS-1

Class: tRNA modification. Proteins placed by automatic annotation (unreviewed entries).

Member: tRNA (guanine(46)-N(7))-methyltransferase (EC 2.1.1.33). Genes: trmB (Plav_3624, A7HZ89)
  guanosine(46) in tRNA + S-adenosyl-L-methionine = N(7)-methylguanosine(46) in tRNA + S-adenosyl-L-homocysteine [RHEA:42708]
